Pathway: Styrene degradation - Aeromicrobium erythreum
KEGG pathway aer00643
Organism: Aeromicrobium erythreum (Prokaryotes > Bacteria > Actinomycetota > Aeromicrobium)
The steps and any description are KEGG's general ones. This genome's genes are matched to them by orthology.
Class: Metabolism > Xenobiotics biodegradation and metabolism

Reactions:
* Homogentisate => 4-Maleylacetoacetate. Homogentisate + Oxygen <=> 4-Maleylacetoacetate (R02519, EC 1.13.11.5). Catalysed by homogentisate 1,2-dioxygenase: AERYTH_13775.
* 4-Fumarylacetoacetate => Fumarate + Acetoacetate. Acetoacetate + Fumarate <=> 4-Fumarylacetoacetate + H2O (R01364, EC 3.7.1.2). Catalysed by fumarylacetoacetase: AERYTH_13780.
* Acrylamide => Acrylic acid. Acrylic acid + Ammonia <=> Acrylamide + H2O (R05551, EC 3.5.1.4). Catalysed by amidase: AERYTH_11315, AERYTH_04760, AERYTH_00925, AERYTH_00555.
* 2-Phenylacetamide => Phenylacetic acid. 2-Phenylacetamide + H2O <=> Phenylacetic acid + Ammonia (R02540, EC 3.5.1.4). Catalysed by amidase: AERYTH_11315, AERYTH_04760, AERYTH_00925, AERYTH_00555.
